Organism: Muriicola soli. Proteins placed by automatic annotation (unreviewed entries).

Member: tRNA (guanine(46)-N(7))-methyltransferase (EC 2.1.1.33). Genes: trmB (EQY75_11480, A0A411EBI2)
  guanosine(46) in tRNA + S-adenosyl-L-methionine = N(7)-methylguanosine(46) in tRNA + S-adenosyl-L-homocysteine [RHEA:42708]

Pathway: N(7)-methylguanine-tRNA biosynthesis (trna modification) in Muriicola soli.
